One subsystem of Path2Models BMID000000140496, a genome-scale metabolic model of Ciona intestinalis: 48 reactions and 39 genes.
The model assigns no subsystems; reactions are grouped by the KEGG pathway of their KEGG reaction, so a group may be only a fragment of its pathway. Arrows are two-way because the pipeline did not curate directions.

- H(+) + L-glutamine zwitterion + ADP + phosphate ⇌ NH4(+) + ATP + L-glutamate in the intracellular. L-Glutamate:ammonia ligase (ADP-forming) (EC 6.3.1.2), encoded by LOC100186158 or LOC100182760. KEGG R00253.
- H2O + NAD(+) + L-glutamate ⇌ H(+) + NADH(2-) + NH4(+) + 2-oxoglutarate in the intracellular. L-glutamate:NAD+ oxidoreductase (deaminating) (EC 1.4.1.2, 1.4.1.3, 1.4.1.4), encoded by LOC100177733 or LOC100176644. KEGG R00243.
- H2O + NADP(+) + L-glutamate ⇌ H(+) + NH4(+) + 2-oxoglutarate + NADPH in the intracellular. L-Glutamate:NADP+ oxidoreductase (deaminating) (EC 1.4.1.13, 1.4.1.2, 1.4.1.3, 1.4.1.4), encoded by LOC100177733 or LOC100176644. KEGG R00248.
- L-ornithinium(1+) + 2-oxoglutarate ⇌ L-glutamic 5-semialdehyde zwitterion + L-glutamate in the intracellular. L-Ornithine:2-oxo-acid aminotransferase (EC 2.6.1.13), encoded by LOC100176122. KEGG R00667.
- H2O + L-glutamic 5-semialdehyde zwitterion + NAD(+) ⇌ 2 H(+) + NADH(2-) + L-glutamate in the intracellular. L-Glutamate 5-semialdehyde:NAD+ oxidoreductase (EC 1.5.1.12), encoded by LOC100179556. KEGG R00245.
- H2O + L-glutamine zwitterion ⇌ NH4(+) + L-glutamate in the intracellular. L-Glutamine amidohydrolase (EC 1.4.1.13, 1.4.7.1, 3.5.1.2, 3.5.1.38, 4.3.3.6, 6.3.5.4, 6.3.5.5), encoded by LOC100182760 or LOC100186158. KEGG R00256.
- 2 H2O + (S)-1-pyrroline-5-carboxylate + NAD(+) ⇌ H(+) + NADH(2-) + L-glutamate in the intracellular. (S)-1-pyrroline-5-carboxylate:NAD+ oxidoreductase (EC 1.5.1.-, 1.5.1.12), encoded by LOC100179556. KEGG R00707.
- 2 H2O + (S)-1-pyrroline-5-carboxylate + NADP(+) ⇌ H(+) + NADPH + L-glutamate in the intracellular. (S)-1-pyrroline-5-carboxylate:NADP+ oxidoreductase (EC 1.5.1.12), encoded by LOC100179556. KEGG R00708.
- 2-oxoglutarate + 4-hydroxy-L-glutamate(1-) ⇌ L-glutamate + D-4-hydroxy-2-oxoglutarate in the intracellular. L-erythro-4-hydroxyglutamate:2-oxoglutarate aminotransferase (EC 2.6.1.1, 2.6.1.23), encoded by LOC100179315 or LOC100184965. KEGG R05052.
- 4-hydroxy-L-glutamate(1-) + oxaloacetate ⇌ D-4-hydroxy-2-oxoglutarate + D-aspartate(1-) in the intracellular. D-Aspartate:2-oxoglutarate aminotransferase (EC 2.6.1.21), encoded by LOC100179315 or LOC100184965. KEGG R05053.
- ATP + L-glutamate ⇌ L-gamma-glutamyl phosphate(2-) + ADP in the intracellular. ATP:L-glutamate 5-phosphotransferase (EC 2.7.2.11), encoded by LOC100177278. KEGG R00239.
- H(+) + L-gamma-glutamyl phosphate(2-) + NADPH ⇌ L-glutamic 5-semialdehyde zwitterion + NADP(+) + phosphate in the intracellular. L-glutamate-5-semialdehyde:NADP+ 5-oxidoreductase (phosphorylating) (EC 1.2.1.41), encoded by LOC100177278. KEGG R03313.
- 2 H(+) + (S)-1-pyrroline-5-carboxylate + NADPH ⇌ L-proline + NADP(+) in the intracellular. L-Proline:NADP+ 5-oxidoreductase (EC 1.5.1.2), encoded by LOC100177441 or LOC100187490. KEGG R01251.
- H(+) + H(+) + NADPH + 1-pyrroline-3-hydroxy-5-carboxylate ⇌ NADP(+) + trans-4-hydroxy-L-proline zwitterion in the intracellular. trans-4-Hydroxy-L-proline:NADP+ 5-oxidoreductase (EC 1.5.1.12, 1.5.1.2), encoded by LOC100177441 or LOC100187490 or LOC100180610. KEGG R03293.
- CO(2) + succinate(2-) + trans-4-hydroxy-L-proline zwitterion ⇌ L-proline + 2-oxoglutarate + dioxygen in the intracellular. L-Proline,2-oxoglutarate:oxygen oxidoreductase (4-hydroxylating) (EC 1.14.11.-, 1.14.11.2, 1.14.11.29), encoded by LOC100180859 or LOC100182956 or LOC100184843 or LOC100182956. KEGG R01252.
- H(+) + dioxygen + NADPH + L-argininium(1+) ⇌ H(+) + N(omega)-hydroxyarginine + H2O + NADP(+) in the intracellular. L-Arginine,NADPH:oxygen oxidoreductase (N-(omega)-hydroxyarginine-forming) (EC 1.14.13.165, 1.14.13.39), encoded by LOC100183039. KEGG R00558.
- 2 H2O + NADP(+) + 1-pyrroline-3-hydroxy-5-carboxylate ⇌ H(+) + 4-hydroxy-L-glutamate(1-) + NADPH in the intracellular. L-1-Pyrroline-3-hydroxy-5-carboxylate:NADP+ oxidoreductase (EC 1.5.1.12), encoded by LOC100179556. KEGG R04445.
- 2 H2O + NAD(+) + 1-pyrroline-3-hydroxy-5-carboxylate ⇌ H(+) + NADH(2-) + 4-hydroxy-L-glutamate(1-) in the intracellular. L-1-Pyrroline-3-hydroxy-5-carboxylate:NAD+ oxidoreductase (EC 1.5.1.-, 1.5.1.12), encoded by LOC100179556. KEGG R04444.
- H2O + L-4-hydroxyglutamate semialdehyde + NAD(+) ⇌ 2 H(+) + NADH(2-) + 4-hydroxy-L-glutamate(1-) in the intracellular. L-erythro-4-Hydroxyglutamate:NAD+ oxidoreductase (EC 1.5.1.12, 1.5.99.8), encoded by LOC100179556. KEGG R05051.
- H(+) + H(+) + NADH(2-) + (S)-1-pyrroline-5-carboxylate ⇌ L-proline + NAD(+) in the intracellular. L-Proline:NAD+ 5-oxidoreductase (EC 1.5.1.2, 1.5.99.8), encoded by LOC100177441 or LOC100187490. KEGG R01248.
- H(+) + H(+) + NADH(2-) + 1-pyrroline-3-hydroxy-5-carboxylate ⇌ NAD(+) + trans-4-hydroxy-L-proline zwitterion in the intracellular. trans-4-Hydroxy-L-proline:NAD+ 5-oxidoreductase (EC 1.5.1.12, 1.5.1.2), encoded by LOC100177441 or LOC100187490 or LOC100180610. KEGG R03291.
- H(+) + FADH2 + 1-pyrroline-3-hydroxy-5-carboxylate ⇌ trans-4-hydroxy-L-proline zwitterion + FAD in the intracellular. trans-4-Hydroxy-L-proline:(acceptor) oxidoreductase (EC 1.5.-.-, 1.5.1.12, 1.5.99.8), encoded by LOC100180610 or LOC100177441 or LOC100187490. KEGG R03295.
- H2O + 4-ammoniobutanal + NAD(+) ⇌ 2 H(+) + NADH(2-) + 4-aminobutanoate in the intracellular. 4-aminobutanal:NAD+ 1-oxidoreductase (EC 1.2.1.-, 1.2.1.19, 1.2.1.3), encoded by LOC100175301 or LOC100175707 or LOC100183764 or LOC100184485. KEGG R02549.
- L-ornithinium(1+) + 4-guanidinobutanoic acid zwitterion ⇌ 4-aminobutanoate + L-argininium(1+) in the intracellular. L-Arginine:4-aminobutanoate amidinotransferase (EC 2.1.4.1), encoded by LOC100186832. KEGG R01989.
- H2O + 4-ammoniobutanal + NADP(+) ⇌ 2 H(+) + 4-aminobutanoate + NADPH in the intracellular. 4-Aminobutyraldehyde:NAD+ oxidoreductase (EC 1.2.1.3), encoded by LOC100175301 or LOC100175707 or LOC100183764 or LOC100184485. KEGG R01986.
- urea + 4-aminobutanoate ⇌ 4-guanidinobutanoic acid zwitterion + H2O in the intracellular. 4-Guanidinobutanoate amidinohydrolase (EC 3.5.3.7), encoded by LOC100186832. KEGG R01990.
- L-argininium(1+) + fumarate(2-) ⇌ (N(omega)-L-arginino)succinate(1-) in the intracellular. 2-(Nomega-L-arginino)succinate arginine-lyase (fumarate-forming) (EC 4.3.2.1), encoded by LOC100182277. KEGG R01086.
- H(+) + diphosphate(3-) + AMP + (N(omega)-L-arginino)succinate(1-) ⇌ L-citrulline zwitterion + ATP + L-aspartate(1-) in the intracellular. L-Citrulline:L-aspartate ligase (AMP-forming) (EC 6.3.4.5), encoded by LOC100176491. KEGG R01954.
- H(+) + 2 H2O + 2 L-citrulline zwitterion + 2 nitric oxide + NADP(+) ⇌ 2 H(+) + 2 N(omega)-hydroxyarginine + 2 dioxygen + NADPH in the intracellular. N-(omega)-Hydroxyarginine,NADPH:oxygen oxidoreductase (nitric-oxide-forming) (EC 1.14.13.165, 1.14.13.39), encoded by LOC100183039. KEGG R00111.
- H(+) + NH4(+) + 4-acetamidobutanal + hydrogen peroxide ⇌ H(+) + N-acetylputrescinium + H2O + dioxygen in the intracellular. N-Acetylputrescine:oxygen oxidoreductase(deaminating)(flavin-containing) (EC 1.4.3.4), encoded by LOC100178944. KEGG R04025.
- H(+) + N-acetylputrescinium + CoA ⇌ putrescine + acetyl-CoA(4-) in the intracellular. acetyl-CoA:putrescine N-acetyltransferase (EC 2.3.1.57), encoded by 100178309. KEGG R01154.
- H(+) + spermidine(3+) + 5'-S-methyl-5'-thioadenosine ⇌ putrescine + S-adenosylmethioninaminium in the intracellular. S-adenosylmethioninamine:putrescine 3-aminopropyltransferase (EC 2.5.1.16), encoded by LOC100176863. KEGG R01920.
- H(+) + S-adenosyl-L-methionine ⇌ CO(2) + S-adenosylmethioninaminium in the intracellular. S-adenosyl-L-methionine carboxy-lyase [(5-deoxy-5-adenosyl)(3-aminopropyl)methylsulfonium-forming] (EC 4.1.1.50), encoded by LOC100176333. KEGG R00178.
- H(+) + 5'-S-methyl-5'-thioadenosine + spermine(4+) ⇌ spermidine(3+) + S-adenosylmethioninaminium in the intracellular. S-adenosylmethioninamine:spermidine 3-aminopropyltransferase (EC 2.5.1.16, 2.5.1.22), encoded by LOC100184953 or LOC100176863. KEGG R02869.
- H(+) + L-ornithinium(1+) ⇌ putrescine + CO(2) in the intracellular. L-ornithine carboxy-lyase (putrescine-forming) (EC 4.1.1.17), encoded by LOC100186880. KEGG R00670.
- H2O + agmatinium(2+) ⇌ urea + putrescine in the intracellular. Agmatine amidinohydrolase (EC 3.5.3.11), encoded by LOC100177356 or LOC100180543. KEGG R01157.
- putrescine + acetate ⇌ N-acetylputrescinium + H2O in the intracellular. N-Acetylputrescine acetylhydrolase (EC 3.5.1.62), encoded by 100178309. KEGG R01156.
- H2O + L-argininium(1+) ⇌ L-ornithinium(1+) + urea in the intracellular. L-Arginine amidinohydrolase (EC 3.5.3.1), encoded by 100181764. KEGG R00551.
- L-ornithinium(1+) + guanidinoacetic acid zwitterion ⇌ glycine + L-argininium(1+) in the intracellular. L-Arginine:glycine amidinotransferase (EC 2.1.4.1), encoded by LOC100186832. KEGG R00565.
- 4 H2O + 2 L-citrulline zwitterion + 2 nitric oxide + 3 NADP(+) ⇌ H(+) + 4 dioxygen + 3 NADPH + 2 L-argininium(1+) in the intracellular. L-Arginine,NADPH:oxygen oxidoreductase (nitric-oxide-forming) (EC 1.14.13.165, 1.14.13.39), encoded by LOC100183039. KEGG R00557.
- H2O + L-argininium(1+) ⇌ NH4(+) + L-citrulline zwitterion in the intracellular. L-Arginine iminohydrolase (EC 3.5.3.15, 3.5.3.6), encoded by LOC100183039. KEGG R00552.
- H2O + N(2)-acetyl-L-ornithine zwitterion ⇌ L-ornithinium(1+) + acetate in the intracellular. N2-Acetyl-L-ornithine amidohydrolase (EC 3.5.1.14, 3.5.1.16), encoded by LOC100185588. KEGG R00669.
- L-ornithinium(1+) + N-acetyl-L-glutamate(2-) ⇌ N(2)-acetyl-L-ornithine zwitterion + L-glutamate in the intracellular. N2-Acetyl-L-ornithine:L-glutamate N-acetyltransferase (EC 2.3.1.35), encoded by LOC100185588. KEGG R02282.
- 2 H(+) + NADH(2-) + 4-acetamidobutanoate ⇌ 4-acetamidobutanal + H2O + NAD(+) in the intracellular. N4-Acetylaminobutanal:NAD+ oxidoreductase (EC 1.2.1.3), encoded by LOC100175301 or LOC100175707 or LOC100183764 or LOC100184485. KEGG R05050.
- H2O + a peptide ⇌ L-proline + a peptide in the intracellular. R00135 (EC 3.4.11.5), encoded by LOC100176888. KEGG R00135.
- H(+) + AH2 + (S)-1-pyrroline-5-carboxylate ⇌ L-proline + an oxidized electron acceptor in the intracellular. L-proline:(acceptor) oxidoreductase (EC 1.5.99.8), encoded by LOC100177441 or LOC100187490. KEGG R01253.
- H(+) + ADP + N-phosphocreatinate(2-) ⇌ ATP + creatine zwitterion in the intracellular. ATP:creatine N-phosphotransferase (EC 2.7.3.2), encoded by LOC100176946 or LOC100178756 or LOC100181049. KEGG R01881.
- H(+) + S-adenosyl-L-homocysteine + creatine zwitterion ⇌ S-adenosyl-L-methionine + guanidinoacetic acid zwitterion in the intracellular. S-Adenosyl-L-methionine:guanidinoacetate N-methyltransferase (EC 2.1.1.2), encoded by LOC100181581 or LOC100176150. KEGG R01883.

Subsystem: Arginine and proline metabolism